Auxin signalling

Organism: Oryza punctata
Source: Plant Reactome R-OPU-5608118; GO: auxin-activated signaling pathway (GO:0009734)

Inferred computationally, by protein orthology, from the curated rice pathway; names of forms and residue numbers follow that pathway's proteins.

Parent pathway: Hormone signaling, transport, and metabolism; Regulation of seed size

Steps (the source gives no order; links and order are inferred where one step's product is used by another):

Step 1: IAA/ABP1
Reaction: IAA + OPUNC12G12910 -> IAA/ABP1
Takes place in: plasma membrane
Where:
  IAA = indole-3-acetic acid
  IAA/ABP1 = complex of OPUNC12G12910, IAA
Leads to: step 2

Step 2: IAA/ABP1/SKU5_CBP1
Reaction: IAA/ABP1 + SKU5_CBP1 -> IAA/ABP1/SKU5_CBP1
Takes place in: plasma membrane
Where:
  SKU5_CBP1 = any of OPUNC10G13710, OPUNC06G00230, OPUNC08G03030
  IAA/ABP1/SKU5_CBP1 = complex of IAA/ABP1, SKU5_CBP1
Leads to: step 3

Step 3: IAA/ABP release
Reaction: IAA/ABP1/SKU5_CBP1 [plasma membrane] -> IAA/ABP1 [cytosol]
Leads to: step 5

Step 4: Clathrin-mediated endocytosis of PIN protein
Reaction: PIN [plasma membrane] -> PIN protein [endosome]
Where:
  PIN = any of OPUNC02G34040, OPUNC11G02080, OPUNC06G08160, OPUNC01G24380, OPUNC01G33220, OPUNC05G24420
  PIN protein = any of OPUNC02G34040, OPUNC11G02080, OPUNC06G08160, OPUNC01G24380, OPUNC01G33220, OPUNC05G24420
Leads to: step 5

Step 5: IAA efflux
Reaction: IAA/ABP1 [cytosol] + PIN protein [endosome] -> OPUNC12G12910 [cytosol] + PIN/IAA [cytosol]
Where:
  PIN/IAA = complex of PIN protein, IAA
Leads to: step 6

Step 6: IAA efflux into nucleus
Reaction: PIN/IAA [cytosol] -> IAA [nucleoplasm]
Leads to: step 7

Step 7: TIRI-IAA-AUX/IAA interaction (Auxin binds TIR1 and Aux/IAA)
Reaction: IAA + AUX/IAA protein + TIR1/AFB like -> TIR1-IAA-AUX/IAA complex
Takes place in: nucleoplasm
Where:
  AUX/IAA protein = any of OPUNC08G00650, OPUNC06G04260, OPUNC02G34520, OPUNC03G30900, OPUNC05G07300, OPUNC05G20790, OPUNC01G05610, OPUNC11G06990, OPUNC01G08090, OPUNC01G11650, OPUNC01G26270, OPUNC02G08550, OPUNC02G28340, OPUNC02G33610
  TIR1/AFB like = any of OPUNC03G06180, OPUNC05G03280, OPUNC11G12490, OPUNC04G08930, OPUNC02G30620
  TIR1-IAA-AUX/IAA complex = complex of AUX/IAA protein, TIR1/AFB like, IAA
Leads to: step 8

Step 8: Ubiquitination and degradation of AUX/IAA
Inputs: TIR1-IAA-AUX/IAA complex
Takes place in: nucleoplasm

Step 9: ARF inactivation by AUX/IAA
Reaction: ARF + AUX/IAA protein -> AUX/IAA-ARF complex
Takes place in: nucleoplasm
Where:
  ARF = any of OPUNC11G12650, OPUNC10G11840, OPUNC06G22960, OPUNC06G22430, OPUNC06G05940, Homologues of ARF15, OPUNC05G20300, OPUNC04G28180, OPUNC04G26690, OPUNC04G26100, OPUNC01G30260, OPUNC01G25930, OPUNC01G41560, OPUNC12G10620, OPUNC02G18520, OPUNC04G11520
  Homologues of ARF15 = any of OPUNC05G23380
  AUX/IAA-ARF complex = complex of ARF, AUX/IAA protein

Step 10: ROP activation
Reaction: ROP6 like-GDP -> ROP6 like-GTP
Takes place in: cytosol
Positive regulators: OPUNC03G15470
Where:
  ROP6 like-GDP = any of ROP-GDP (LOC_Os02g02840-GDP), ROP-GDP (LOC_Os02g58730-GDP)
  ROP-GDP (LOC_Os02g02840-GDP) = complex of OPUNC02G01030, GDP
  ROP-GDP (LOC_Os02g58730-GDP) = complex of OPUNC02G35760, GDP
  ROP6 like-GTP = any of ROP-GTP (LOC_Os02g02840-GTP), ROP-GTP (LOC_Os02g58730-GTP)
  ROP-GTP (LOC_Os02g02840-GTP) = complex of OPUNC02G01030, GTP
  ROP-GTP (LOC_Os02g58730-GTP) = complex of OPUNC02G35760, GTP

Participating genes (48): OPUNC01G05610, OPUNC01G08090, OPUNC01G11650, OPUNC01G24380, OPUNC01G25930, OPUNC01G26270, OPUNC01G30260, OPUNC01G33220, OPUNC01G41560, OPUNC02G01030, OPUNC02G08550, OPUNC02G18520, OPUNC02G28340, OPUNC02G30620, OPUNC02G33610, OPUNC02G34040, OPUNC02G34520, OPUNC02G35760, OPUNC03G06180, OPUNC03G15470, OPUNC03G30900, OPUNC04G08930, OPUNC04G11520, OPUNC04G26100, OPUNC04G26690, OPUNC04G28180, OPUNC05G03280, OPUNC05G07300, OPUNC05G20300, OPUNC05G20790, OPUNC05G23380, OPUNC05G24420, OPUNC06G00230, OPUNC06G04260, OPUNC06G05940, OPUNC06G08160, OPUNC06G22430, OPUNC06G22960, OPUNC08G00650, OPUNC08G03030, OPUNC10G11840, OPUNC10G13710, OPUNC11G02080, OPUNC11G06990, OPUNC11G12490, OPUNC11G12650, OPUNC12G10620, OPUNC12G12910